Acylcarnitine (2S,3R)-3-hydroxy-2-methylpentanedioylcarnitine (SMP0123829, PW125285)

Organism: Homo sapiens
Category: Metabolite Pathway / Metabolic

Summary:
(2S,3R)-3-hydroxy-2-methylpentanedioylcarnitine is an acylcarnitine. The general role of acylcarnitines is to transport acyl-groups, organic acids and fatty acids, from the cytoplasm into the mitochondria so that they can be broken down to produce energy. As part of this process, (2S,3R)-3-hydroxy-2-methylpentanedioic acid is first transported into the cell via the long-chain fatty acid transport protein 1 (FATP1). Once inside the cell it undergoes a reaction to form an acyl-CoA derivative called (2S,3R)-3-hydroxy-2-methylpentanedioyl-CoA. This reaction is facilitated by the long-chain fatty-acid CoA ligase 1 protein, which adds a CoA moiety to appropriate acyl groups. Many acyl-CoA groups will then further react with other zwitterionic compounds such as carnitine (to form acylcarnitines) and amino acids (to form acyl amides). The carnitine needed to form acylcarnitines inside the cell is transported into the cell by the organic cation/carnitine transporter 2. In forming an acylcarnitine derivative, (2S,3R)-3-hydroxy-2-methylpentanedioyl-CoA reacts with L-carnitine to form (2S,3R)-3-hydroxy-2-methylpentanedioylcarnitine. This reaction is catalyzed by carnitine O-palmitoyltransferase. This enzyme resides in the mitochondrial outer membrane. While this reaction takes place, the (2S,3R)-3-hydroxy-2-methylpentanedioylcarnitine is moved into the mitochondrial intermembrane space. Following the reaction, the newly synthesized acylcarnitine is transported into the mitochondrial matrix by a mitochondrial carnitine/acylcarnitine carrier protein found in the mitochondrial inner membrane. Once in the matrix, (2S,3R)-3-hydroxy-2-methylpentanedioylcarnitine can react with the carnitine O-palmitoyltransferase 2 enzyme found in the mitochondrial inner membrane to once again form (2S,3R)-3-hydroxy-2-methylpentanedioyl-CoA and L-carnitine. (2S,3R)-3-hydroxy-2-methylpentanedioyl-CoA then enters into the mitochondrial beta-oxidation pathway to form aceytl-CoA. Acetyl-CoA can go on to enter the TCA cycle, or it can react with L-carnitine to form L-acetylcarnitine in a reaction catalyzed by Carnitine O-acetyltransferase. This reaction can occur in both directions, and L-acetylcarnitine and CoA can react to form acetyl-CoA and L-carnitine in certain circumstances. Finally, acetyl-CoA in the cytosol can be catalyzed by acetyl-CoA carboxylase 1 to form malonyl-CoA, which inhibits the action of carnitine O-palmitoyltransferase 1, thereby preventing (2S,3R)-3-hydroxy-2-methylpentanedioylcarnitine from forming and thereby preventing it from being transported into the mitochondria.

Proteins:
Carnitine O-palmitoyltransferase 1, liver isoform (CPT1A, P50416); Long-chain fatty acid transport protein 1 (SLC27A1, Q6PCB7); Mitochondrial carnitine/acylcarnitine carrier protein (SLC25A20, O43772); Long-chain-fatty-acid--CoA ligase 1 (ACSL1, P33121); Acetyl-CoA carboxylase 1 (ACACA, Q13085); Malonyl-CoA decarboxylase, mitochondrial (MLYCD, O95822); Carnitine O-palmitoyltransferase 2, mitochondrial (CPT2, P23786); Carnitine O-acetyltransferase (CRAT, P43155); Transporter

Genes in the diagram:
SLC22A5

Compounds and other labels in the diagram:
Acetyl-CoA; Adenosine monophosphate; Adenosine triphosphate; Biotin; Carbon dioxide; Coenzyme A; Fatty Acids; L-Acetylcarnitine; L-Carnitine; Magnesium; Malonyl-CoA; Manganese; Pyrophosphate

Reactions among these elements:
1. Malonyl-CoA => Acetyl-CoA + Carbon dioxide; catalyst: Malonyl-CoA decarboxylase, mitochondrial (MLYCD)
2. Acetyl-CoA + L-Carnitine <=> L-Acetylcarnitine + Coenzyme A; catalyst: Carnitine O-acetyltransferase (CRAT)
3. L-Acetylcarnitine + L-Carnitine => Acetyl-CoA + Coenzyme A; catalyst: Carnitine O-acetyltransferase (CRAT)
4. Acetyl-CoA => Malonyl-CoA; catalyst: Acetyl-CoA carboxylase 1 (ACACA)

References:
PMID 1607358, PMID 8584017, PMID 14702039, PMID 12189492, PMID 7892212